Pyruvate oxidation in Alteromonas macleodii ATCC 27126

Genome GCF_000172635.2 (Gammaproteobacteria); 4 of 10 orthologous groups present.

- AcoB, Pyruvate/2-oxoglutarate/acetoin dehydrogenase complex, dehydrogenase (E1) component, beta subunit (COG0022; EC 1.2.4.1): MASE_RS09540 (WP_014949532.1, 325 aa)
  N(6)-[(R)-lipoyl]-L-lysyl-[protein] + pyruvate + H(+) = N(6)-[(R)-S(8)-acetyldihydrolipoyl]-L-lysyl-[protein] + CO2
- AceF, Pyruvate/2-oxoglutarate dehydrogenase complex, dihydrolipoamide acyltransferase (E2) component (COG0508; EC 2.3.1.12): MASE_RS09115 (WP_014949449.1, 503 aa), MASE_RS09545 (WP_014949533.1, 566 aa), MASE_RS13975 (WP_014950395.1, 683 aa)
  N(6)-[(R)-dihydrolipoyl]-L-lysyl-[protein] + acetyl-CoA = N(6)-[(R)-S(8)-acetyldihydrolipoyl]-L-lysyl-[protein] + CoA
- AcoA, TPP-dependent pyruvate or acetoin dehydrogenase subunit alpha (COG1071; EC 1.2.4.1): MASE_RS09535 (WP_014949531.1, 395 aa)
  N(6)-[(R)-lipoyl]-L-lysyl-[protein] + pyruvate + H(+) = N(6)-[(R)-S(8)-acetyldihydrolipoyl]-L-lysyl-[protein] + CO2
- AceE, Pyruvate dehydrogenase complex, dehydrogenase (E1) component (COG2609; EC 1.2.4.1): MASE_RS13980 (WP_014950396.1, 891 aa)
  N(6)-[(R)-lipoyl]-L-lysyl-[protein] + pyruvate + H(+) = N(6)-[(R)-S(8)-acetyldihydrolipoyl]-L-lysyl-[protein] + CO2
Not found in this genome: PorA (COG0674), PorB (COG1013), PorG (COG1014), PorD (COG1144), PflD (COG1882), PDC1 (COG3961)
